UMP biosynthesis via salvage pathway in Microvirga brassicacearum

Class: Pyrimidine metabolism. Proteins placed by automatic annotation (unreviewed entries).

Sub-pathway: UMP from uracil
Step 1 of 1: uracil phosphoribosyltransferase (EC 2.4.2.9). Genes: upp (FEZ63_09865, A0A5N3PDI4)
  UMP + diphosphate = 5-phospho-alpha-D-ribose 1-diphosphate + uracil [RHEA:13017]
